Transport, Outer Membrane in Flavobacterium terrigena DSM 17934
Subsystem of EMBL GEMs Flavobacterium terrigena DSM 17934, a genome-scale metabolic model of Flavobacterium terrigena DSM 17934. It holds 21 reactions and 3 genes.
The model file names no subsystems; reactions are grouped by the subsystem or pathway that their identifiers have in BiGG, VMH, KEGG or MetaCyc, so a group may be only a fragment of its pathway.

1. 3OXOADPt LPAREN ex RPAREN (3OXOADPt_ex)
   3-Oxoadipate [extracellular space] ⇌ 3-Oxoadipate [periplasm]

2. Adenosine transport via diffusion (extracellular to periplasm) (ADNtex)
   Adenosine [extracellular space] ⇌ Adenosine [periplasm]

3. Arsenate transporter (extracellular to periplasm) (ASO4tex)
   Arsenate [extracellular space] ⇌ Arsenate [periplasm]
   Genes: WP_091307602.1 or WP_091315928.1

4. Deoxyadenosine transport via diffusion (extracellular to periplasm) (DADNtex)
   Deoxyadenosine [extracellular space] ⇌ Deoxyadenosine [periplasm]

5. Deoxycytidine transport via diffusion (extracellular to periplasm) (DCYTtex)
   Deoxycytidine [extracellular space] ⇌ Deoxycytidine [periplasm]

6. Fatty acid (dodecanoate) transport via facilitated irreversible diffusion (extracellular to periplasm) (DDCAtexi)
   Dodecanoate (n-C12:0) [extracellular space] → Dodecanoate (n-C12:0) [periplasm]
   Genes: WP_091314931.1

7. Deoxyuridine transport via diffusion (extracellular to periplasm) (DURItex)
   Deoxyuridine [extracellular space] ⇌ Deoxyuridine [periplasm]

8. Guanine transport via diffusion (extracellular to periplasm) (GUAtex)
   Guanine [extracellular space] ⇌ Guanine [periplasm]
   Genes: WP_091307602.1 or WP_091315928.1

9. Hexadecanoate transport via facilitated irreversible diffusion (extracellular to periplasm) (HDCAtexi)
   Hexadecanoate (n-C16:0) [extracellular space] → Hexadecanoate (n-C16:0) [periplasm]
   Genes: WP_091314931.1

10. Hexadecenoate transport via facilitated irreversible diffusion (extracellular to periplasm) (HDCEAtexi)
   Hexadecenoate (n-C16:1) [extracellular space] → Hexadecenoate (n-C16:1) [periplasm]
   Genes: WP_091314931.1

11. Inosine transport via diffusion (extracellular to periplasm) (INStex)
   Inosine [extracellular space] ⇌ Inosine [periplasm]

12. KDO(2)-lipid IV A transport via vector (periplasm to extracellular) (K2L4Atex)
   KDO(2)-lipid IV(A) [periplasm] → KDO(2)-lipid IV(A) [extracellular space]

13. Nitrogen exchange, diffusion (extra-organism to periplasm) (N2tex)
   Nitrogen [extracellular space] ⇌ Nitrogen [periplasm]
   Genes: WP_091307602.1 or WP_091315928.1

14. Octadecanoate transport via facilitated irreversible diffusion (extracellular to periplasm) (OCDCAtexi)
   Octadecanoate (n-C18:0) [extracellular space] → Octadecanoate (n-C18:0) [periplasm]
   Genes: WP_091314931.1

15. Octadecenoate (n-C18:1) transport via facilitated irreversible diffusion (extracellular to periplasm) (OCDCEAtexi)
   Octadecenoate (n-C18:1) [extracellular space] → Octadecenoate (n-C18:1) [periplasm]
   Genes: WP_091314931.1

16. Oxalate:Formate antiporter (extracellular to periplasm) (OXFOtex)
   Oxalate [extracellular space] ⇌ Oxalate [periplasm]
   Genes: WP_091307602.1 or WP_091315928.1

17. Protoheme transport irreversible out via diffusion (periplasm to extracellular) (PHEMEtiex)
   Protoheme [periplasm] → Protoheme [extracellular space]

18. Toluene  outer membrane porin transport (TOLtex)
   Toluene [extracellular space] ⇌ Toluene [periplasm]
   Genes: WP_091307602.1 or WP_091314931.1 or WP_091315928.1

19. Tetradecanoate transport via facilitated irreversible diffusion (extracellular to periplasm) (TTDCAtexi)
   Tetradecanoate (n-C14:0) [extracellular space] → Tetradecanoate (n-C14:0) [periplasm]
   Genes: WP_091314931.1

20. Tetradecenoate transport via facilitated irreversible diffusion (extracellular to periplasm) (TTDCEAtexi)
   Tetradecenoate (n-C14:1) [extracellular space] → Tetradecenoate (n-C14:1) [periplasm]
   Genes: WP_091314931.1

21. Uridine transport via diffusion (extracellular to periplasm) (URItex)
   Uridine [extracellular space] ⇌ Uridine [periplasm]